EMBL GEMs Salsuginibacillus kocurii DSM 18087: Transport, Outer Membrane Porin
Organism: Salsuginibacillus kocurii DSM 18087
59 reactions and 2 genes.
The model file names no subsystems; reactions are grouped by the subsystem or pathway that their identifiers have in BiGG, VMH, KEGG or MetaCyc, so a group may be only a fragment of its pathway.

1. 3 hydroxyphenylacetic acid transport via diffusion extracellular to periplasm
   3 Hydroxyphenylacetic acid [extracellular space] <=> 3 Hydroxyphenylacetic acid [periplasm]
   Genes: WP_018922123.1

2. LalaDgluMdap (tripeptide) transport via diffusion (extracellular to periplasm)
   L-alanine-D-glutamate-meso-2,6-diaminoheptanedioate [extracellular space] <=> L-alanine-D-glutamate-meso-2,6-diaminoheptanedioate [periplasm]

3. LalaDgluMdapDala (pentapeptide) transport via diffusion (extracellular to periplasm)
   L-alanine-D-glutamate-meso-2,6-diaminoheptanedioate-D-alanine [extracellular space] <=> L-alanine-D-glutamate-meso-2,6-diaminoheptanedioate-D-alanine [periplasm]

4. Acetate transport via diffusion (extracellular to periplasm)
   Acetate [extracellular space] <=> Acetate [periplasm]
   Genes: WP_018921747.1

5. GlcNAc-anhMurNAc transport via diffusion (extracellular to periplasm)
   N-Acetyl-D-glucosamine(anhydrous)N-Acetylmuramic acid [extracellular space] <=> N-Acetyl-D-glucosamine(anhydrous)N-Acetylmuramic acid [periplasm]

6. L-arabinose transport via diffusion (extracellular to periplasm)
   L-Arabinose [extracellular space] <=> L-Arabinose [periplasm]

7. L-aspartate transport via diffusion (extracellular to periplasm)
   L-Aspartate [extracellular space] <=> L-Aspartate [periplasm]

8. Butyrate transport via diffusion (extracellular to periplasm)
   Butyrate (n-C4:0) [extracellular space] <=> Butyrate (n-C4:0) [periplasm]
   Genes: WP_018921747.1

9. Calcium (Ca+2) transport via diffusion (extracellular to periplasm), EC 3.6.3.8
   Calcium [extracellular space] <=> Calcium [periplasm]
   Genes: WP_018921747.1

10. Cadmium (Cd+2) transport via diffusion (extracellular to periplasm)
   Cadmium [extracellular space] <=> Cadmium [periplasm]
   Genes: WP_018921747.1

11. Choline transport via diffusion (extracellular to periplasm)
   Choline [extracellular space] <=> Choline [periplasm]

12. Citrate transport via diffusion (extracellular to periplasm)
   Citrate [extracellular space] <=> Citrate [periplasm]

13. Chloride (Cl-1) transport via diffusion (extracellular to periplasm)
   Chloride [extracellular space] <=> Chloride [periplasm]
   Genes: WP_018921747.1

14. CO2 transport via diffusion (extracellular to periplasm)
   CO2 [extracellular space] <=> CO2 [periplasm]
   Genes: WP_018921747.1

15. Cobalt (Co+2) transport via diffusion (extracellular to periplasm)
   Co2+ [extracellular space] <=> Co2+ [periplasm]
   Genes: WP_018921747.1

16. Cytosine transport via diffusion (extracellular to periplasm)
   Cytosine [extracellular space] <=> Cytosine [periplasm]

17. Copper (Cu+2) transport via diffusion (extracellular to periplasm)
   Cu2+ [extracellular space] <=> Cu2+ [periplasm]
   Genes: WP_018921747.1

18. D-Alanine transport via diffusion (extracellular to periplasm)
   D-Alanine [extracellular space] <=> D-Alanine [periplasm]

19. D-arabinose transport via diffusion (extracellular to periplasm)
   D Arabinose [extracellular space] <=> D Arabinose [periplasm]
   Genes: WP_018922123.1

20. Decanoate transport via diffusion (extracellular to periplasm)
   Decanoate (n-C10:0) [extracellular space] <=> Decanoate (n-C10:0) [periplasm]

21. Ethanol transport via diffusion (extracellular to periplasm)
   Ethanol [extracellular space] <=> Ethanol [periplasm]
   Genes: WP_018921747.1

22. Iron (II) transport via diffusion (extracellular to periplasm)
   Fe2+ [extracellular space] <=> Fe2+ [periplasm]
   Genes: WP_018921747.1

23. Formate transport via diffusion (extracellular to periplasm)
   Formate [extracellular space] <=> Formate [periplasm]
   Genes: WP_018921747.1

24. Glycerophoglycerol transport via diffusion (extracellular to periplasm)
   Glycerophosphoglycerol [extracellular space] <=> Glycerophosphoglycerol [periplasm]

25. Glucose transport via diffusion (extracellular to periplasm)
   D-Glucose [extracellular space] <=> D-Glucose [periplasm]

26. D-glucuronat transport via diffusion (extracellular to periplasm)
   D-Glucuronate [extracellular space] <=> D-Glucuronate [periplasm]
   Genes: WP_018921747.1

27. Glycerol transport via diffusion (extracellular to periplasm)
   Glycerol [extracellular space] <=> Glycerol [periplasm]
   Genes: WP_018921747.1

28. H2O transport via diffusion (extracellular to periplasm)
   H2O [extracellular space] <=> H2O [periplasm]
   Genes: WP_018921747.1 (can also be spontaneous)

29. H2s transport via diffusion (extracellular to periplasm)
   Hydrogen sulfide [extracellular space] <=> Hydrogen sulfide [periplasm]

30. Hydrogen transport via diffusion (extracellular to periplasm)
   H2 [extracellular space] <=> H2 [periplasm]
   Genes: WP_018921747.1

31. Mercury (Hg+2) transport via diffusion (extracellular to periplasm)
   Hg2+ [extracellular space] <=> Hg2+ [periplasm]

32. Proton transport via diffusion (extracellular to periplasm)
   H+ [extracellular space] <=> H+ [periplasm]
   Genes: WP_018921747.1

33. Hypoxanthine transport via diffusion (extracellular to periplasm)
   Hypoxanthine [extracellular space] <=> Hypoxanthine [periplasm]
   Genes: WP_018921747.1

34. Citrate transport via diffusion extracellular to periplasm
   Isocitrate [extracellular space] <=> Isocitrate [periplasm]

35. L-isoleucine transport via diffusion (extracellular to periplasm)
   L-Isoleucine [extracellular space] <=> L-Isoleucine [periplasm]
   Genes: WP_018921747.1

36. L-leucine transport via diffusion (extracellular to periplasm)
   L-Leucine [extracellular space] <=> L-Leucine [periplasm]
   Genes: WP_018921747.1

37. Melibiose transport via diffusion (extracellular to periplasm)
   Melibiose [extracellular space] <=> Melibiose [periplasm]

38. Methanol transport via diffusion (extracellular to periplasm)
   Methanol [extracellular space] <=> Methanol [periplasm]
   Genes: WP_018921747.1

39. Magnesium (Mg+2) transport via diffusion (extracellular to periplasm)
   Magnesium [extracellular space] <=> Magnesium [periplasm]
   Genes: WP_018921747.1

40. Molybdate transport via diffusion (extracellular to periplasm)
   Molybdate [extracellular space] <=> Molybdate [periplasm]
   Genes: WP_018921747.1

41. Sodium transport via diffusion (extracellular to periplasm)
   Sodium [extracellular space] <=> Sodium [periplasm]
   Genes: WP_018921747.1

42. Ammonia transport via diffusion (extracellular to periplasm)
   Ammonium [extracellular space] <=> Ammonium [periplasm]
   Genes: WP_018921747.1 (can also be spontaneous)

43. Nickel transport via diffusion (extracellular to periplasm)
   Nickel [extracellular space] <=> Nickel [periplasm]
   Genes: WP_018921747.1

44. Nitrite transport via diffusion (extracellular to periplasm)
   Nitrite [extracellular space] <=> Nitrite [periplasm]
   Genes: WP_018921747.1

45. Nitrate transport via diffusion (extracellular to periplasm)
   Nitrate [extracellular space] <=> Nitrate [periplasm]
   Genes: WP_018921747.1

46. Octanoate transport via diffusion (extracellular to periplasm)
   Octanoate (n-C8:0) [extracellular space] <=> Octanoate (n-C8:0) [periplasm]

47. Phosphate transport via diffusion (extracellular to periplasm)
   Phosphate [extracellular space] <=> Phosphate [periplasm]
   Genes: WP_018921747.1

48. Pantothenate transport via diffusion (extracellular to periplasm)
   (R)-Pantothenate [extracellular space] <=> (R)-Pantothenate [periplasm]

49. Propionate transport via diffusion
   Propionate (n-C3:0) [extracellular space] <=> Propionate (n-C3:0) [periplasm]
   Genes: WP_018921747.1

50. Putrescine transport via diffusion (extracellular to periplasm)
   Putrescine [extracellular space] <=> Putrescine [periplasm]

51. Pyruvate transport via diffusion (extracellular to periplasm)
   Pyruvate [extracellular space] <=> Pyruvate [periplasm]
   Genes: WP_018921747.1

52. Salicin transport transport via diffusion extracellular to periplasm
   Salicin [extracellular space] <=> Salicin [periplasm]
   Genes: WP_018922123.1

53. Sulfite transport via diffusion (extracellular to periplasm)
   Sulfite [extracellular space] <=> Sulfite [periplasm]
   Genes: WP_018921747.1

54. Sulfate transport via diffusion (extracellular to periplasm)
   Sulfate [extracellular space] <=> Sulfate [periplasm]
   Genes: WP_018921747.1

55. Taurine transport via diffusion (extracellular to periplasm)
   Taurine [extracellular space] <=> Taurine [periplasm]
   Genes: WP_018921747.1

56. Thiosulfate transport via diffusion (extracellular to periplasm)
   Thiosulfate [extracellular space] <=> Thiosulfate [periplasm]
   Genes: WP_018921747.1

57. L-valine transport via diffusion (extracellular to periplasm)
   L-Valine [extracellular space] <=> L-Valine [periplasm]
   Genes: WP_018921747.1

58. L-xylulose transport via diffusion (extracellular to periplasm)
   L-Xylulose [extracellular space] <=> L-Xylulose [periplasm]

59. Zinc (Zn+2) transport via diffusion (extracellular to periplasm)
   Zinc [extracellular space] <=> Zinc [periplasm]
   Genes: WP_018921747.1

Genes: WP_018922123.1, WP_018921747.1